Organism: Anaerorhabdus furcosa. Proteins placed by automatic annotation (unreviewed entries).

Sub-pathway: (S)-dihydroorotate from bicarbonate
Step 1 of 3: carbamoyl-phosphate synthase (glutamine-hydrolyzing) (EC 6.3.5.5); carbamoyl-phosphate synthase (ammonia) (EC 6.3.4.16). Genes: SAMN02745191_0459 (A0A1T4KBN6)
  hydrogencarbonate + L-glutamine + 2 ATP + H2O = carbamoyl phosphate + L-glutamate + 2 ADP + phosphate + 2 H(+) [RHEA:18633]
  hydrogencarbonate + NH4(+) + 2 ATP = carbamoyl phosphate + 2 ADP + phosphate + 2 H(+) [RHEA:18029]
Step 2 of 3: aspartate carbamoyltransferase (EC 2.1.3.2). Genes: pyrB (SAMN02745191_2351, A0A1T4Q798)
  carbamoyl phosphate + L-aspartate = N-carbamoyl-L-aspartate + phosphate + H(+) [RHEA:20013]

Sub-pathway: UMP from orotate
Step 1 of 2: orotate phosphoribosyltransferase (EC 2.4.2.10). Genes: pyrE (SAMN02745191_1788, A0A1T4NYH9)
  orotidine 5'-phosphate + diphosphate = orotate + 5-phospho-alpha-D-ribose 1-diphosphate [RHEA:10380]
Step 2 of 2: orotidine-5'-phosphate decarboxylase (EC 4.1.1.23). Genes: pyrF (SAMN02745191_1787, A0A1T4NYK6)
  orotidine 5'-phosphate + H(+) = UMP + CO2 [RHEA:11596]

Not placed at a step:
Member. Genes: pyrD (SAMN02745191_1786, A0A1T4NZV9)
  (S)-dihydroorotate + A = orotate + AH2 [RHEA:18073]
Other members. Genes: pyrK (SAMN02745191_1785, A0A1T4NYF3)

Pathway: UMP biosynthesis via de novo pathway (pyrimidine metabolism) in Anaerorhabdus furcosa.
